Phenylalanine metabolism - Streptomyces parvus
KEGG pathway spaz00360
Organism: Streptomyces parvus (Prokaryotes > Bacteria > Actinomycetota > Streptomyces)
The steps and any description are KEGG's general ones. This genome's genes are matched to them by orthology.
Only part of this genome's gene assignments is listed here.
Class: Metabolism > Amino acid metabolism

Reactions
- Phenylacetic acid => Phenylacetyl-CoA. ATP + Phenylacetic acid + CoA <=> AMP + Diphosphate + Phenylacetyl-CoA (R02539, EC 6.2.1.30). Catalysed by phenylacetate-CoA ligase: paaK (ABXI76_35650).
- Phenylacetyl-CoA => 2-(1,2-Epoxy-1,2-dihydrophenyl)acetyl-CoA. Phenylacetyl-CoA + Oxygen + NADPH + H+ <=> 2-(1,2-Epoxy-1,2-dihydrophenyl)acetyl-CoA + H2O + NADP+ (R09838, EC 1.14.13.149). Catalysed by ring-1,2-phenylacetyl-CoA epoxidase subunit PaaA: paaA (ABXI76_18755); ring-1,2-phenylacetyl-CoA epoxidase subunit PaaB: paaB (ABXI76_18750); ring-1,2-phenylacetyl-CoA epoxidase subunit PaaC: paaC (ABXI76_18745); ring-1,2-phenylacetyl-CoA epoxidase subunit PaaD: paaD (ABXI76_18740).
- Phenylpyruvate <=> L-Phenylalanine. L-Phenylalanine + 2-Oxoglutarate <=> Phenylpyruvate + L-Glutamate (R00694, EC 2.6.1.1). Catalysed by aspartate aminotransferase: ABXI76_14195.
- 2-Phenylacetamide => Phenylacetic acid. 2-Phenylacetamide + H2O <=> Phenylacetic acid + Ammonia (R02540, EC 3.5.1.4). Catalysed by amidase: ABXI76_04910.
